Pathway: Glycerolipid metabolism - Spiribacter salinus
KEGG pathway ssal00561
Organism: Spiribacter salinus (Prokaryotes > Bacteria > other Gammaproteobacteria > Spiribacter)
Derived from the reference map by orthology, which does not show that the pathway is active here.
Class: Metabolism > Lipid metabolism

Reactions:
  1-Acyl-sn-glycerol 3-phosphate => Phosphatidate. Phosphatidate + CoA <=> 1-Acyl-sn-glycerol 3-phosphate + Acyl-CoA (R02241, EC 2.3.1.51). Catalysed by 1-acyl-sn-glycerol-3-phosphate acyltransferase: SPISAL_00025.
  Glycerol => sn-Glycerol 3-phosphate. ATP + Glycerol <=> ADP + sn-Glycerol 3-phosphate (R00847, EC 2.7.1.30). Catalysed by glycerol kinase: SPISAL_07935.
  Acyl phosphate + sn-Glycerol 3-phosphate => 1-Acyl-sn-glycerol 3-phosphate. Acyl phosphate + sn-Glycerol 3-phosphate <=> 1-Acyl-sn-glycerol 3-phosphate + Orthophosphate (R12241, EC 2.3.1.275). Catalysed by acyl phosphate:glycerol-3-phosphate acyltransferase: SPISAL_00555.
  1,2-Diacyl-sn-glycerol => Phosphatidate. ATP + 1,2-Diacyl-sn-glycerol <=> ADP + Phosphatidate (R02240, EC 2.7.1.107). Catalysed by diacylglycerol kinase (ATP): SPISAL_03550.
  D-Glyceraldehyde <=> D-Glycerate. D-Glyceraldehyde + NAD+ + H2O <=> D-Glycerate + NADH + H+ (R01752, EC 1.2.1.3). Catalysed by aldehyde dehydrogenase (NAD+): SPISAL_05365.
  D-Glycerate => 2-Phospho-D-glycerate. D-Glycerate + ATP <=> 2-Phospho-D-glycerate + ADP (R08572, EC 2.7.1.165). Catalysed by glycerate 2-kinase: SPISAL_06415.
  Glycerol <=> D-Glyceraldehyde. Glycerol + NADP+ <=> D-Glyceraldehyde + NADPH + H+ (R01041, EC 1.1.1.2). Catalysed by alcohol dehydrogenase (NADP+): SPISAL_04620.
  Acyl-[acyl-carrier protein] => Acyl phosphate. Acyl-[acyl-carrier protein] + Orthophosphate <=> Acyl phosphate + Acyl-carrier protein (R12240, EC 2.3.1.274). Catalysed by phosphate acyltransferase: SPISAL_04080.
